[NiFe] hydrogenase maturation in Mangrovibacter phragmitis

Class: Protein modification. Proteins placed by automatic annotation (unreviewed entries).

Member. Genes: A9B99_12010 (A0A1B7L1G5)
  C-terminal L-cysteinyl-[HypE protein] + carbamoyl phosphate + ATP + H2O = C-terminal S-carboxamide-L-cysteinyl-[HypE protein] + AMP + phosphate + diphosphate + H(+) [RHEA:55636]
Other members. Genes: A9B99_11940 (A0A1B7L174)
